Cobalamine/B12 biosynthesis in Vicingaceae bacterium

Genome GCA_030584125.1 (Bacteroidota); 2 of 24 orthologous groups present.

- PduO, Cob(II)alamin adenosyltransferase (COG2096; EC 2.5.1.17): QY303_02850 (WKZ75836.1, 182 aa)
  (1) 2 cob(II)alamin + reduced [electron-transfer flavoprotein] + 2 ATP = 2 adenosylcob(III)alamin + 2 triphosphate + oxidized [electron-transfer flavoprotein] + 3 H(+). (2) 2 cob(II)yrinate a,c diamide + reduced [electron-transfer flavoprotein] + 2 ATP = 2 adenosylcob(III)yrinate a,c-diamide + 2 triphosphate + oxidized [electron-transfer flavoprotein] + 3 H(+)
- SirB, Sirohydrochlorin ferrochelatase (COG2138; EC 4.99.1.3): QY303_10445 (WKZ74561.1, 321 aa)
  (1) Co-sirohydrochlorin + 2 H(+) = sirohydrochlorin + Co(2+). (2) Co-precorrin-2 + 3 H(+) = precorrin-2 + Co(2+)
Not found in this genome: CysG (COG0007), CobF (COG2243), CobJ (COG1010), CobM (COG2875), CobK (COG2099), CobL (COG2241), CobL (COG2242), CobH (COG2082), CobB (COG1797), CobN (COG1429), CobT2 (COG4547), BtuR (COG2109), CobQ (COG1492), CbiB (COG1270), CobY (COG2266), CobU (COG2087), CobS (COG0368), CbiK (COG4822), CbiG (COG2073), CbiD (COG1903), CobT (COG2038), CbiZ (COG1865)
